Peptidoglycan biosynthesis in Spirosoma oryzae

Class: Cell wall biogenesis. Proteins placed by automatic annotation (unreviewed entries).

Member: UDP-N-acetylmuramate dehydrogenase (EC 1.3.1.98). Genes: murB (CLV58_112125, A0A2T0SSZ4)
  UDP-N-acetyl-alpha-D-muramate + NADP(+) = UDP-N-acetyl-3-O-(1-carboxyvinyl)-alpha-D-glucosamine + NADPH + H(+) [RHEA:12248]
Member: glutamate racemase (EC 5.1.1.3). Genes: murI (CLV58_101269, A0A2T0TNH4)
  L-glutamate = D-glutamate [RHEA:12813]
Member: UDP-N-acetylmuramoyl-L-alanine--D-glutamate ligase (EC 6.3.2.9). Genes: murD (CLV58_106210, A0A2T0T5V3)
  UDP-N-acetyl-alpha-D-muramoyl-L-alanine + D-glutamate + ATP = UDP-N-acetyl-alpha-D-muramoyl-L-alanyl-D-glutamate + ADP + phosphate + H(+) [RHEA:16429]
Member: UDP-N-acetylglucosamine 1-carboxyvinyltransferase (EC 2.5.1.7). Genes: murA (CLV58_106277, A0A2T0T5Z5)
  phosphoenolpyruvate + UDP-N-acetyl-alpha-D-glucosamine = UDP-N-acetyl-3-O-(1-carboxyvinyl)-alpha-D-glucosamine + phosphate [RHEA:18681]
Member: UDP-N-acetylmuramate--L-alanine ligase (EC 6.3.2.8). Genes: murC (CLV58_106213, A0A2T0T5T7)
  UDP-N-acetyl-alpha-D-muramate + L-alanine + ATP = UDP-N-acetyl-alpha-D-muramoyl-L-alanine + ADP + phosphate + H(+) [RHEA:23372]
Member: UDP-N-acetylmuramoyl-L-alanyl-D-glutamate--2,6-diaminopimelate ligase (EC 6.3.2.13). Genes: murE (CLV58_106198, A0A2T0T5V1)
  UDP-N-acetyl-alpha-D-muramoyl-L-alanyl-D-glutamate + meso-2,6-diaminopimelate + ATP = UDP-N-acetyl-alpha-D-muramoyl-L-alanyl-gamma-D-glutamyl-meso-2,6-diaminopimelate + ADP + phosphate + H(+) [RHEA:23676]
Member: peptidoglycan glycosyltransferase (EC 2.4.99.28). Genes: mtgA (CLV58_108174, A0A2T0T0V2)
  [GlcNAc-(1->4)-Mur2Ac(oyl-L-Ala-gamma-D-Glu-L-Lys-D-Ala-D-Ala)](n)-di-trans,octa-cis-undecaprenyl diphosphate + beta-D-GlcNAc-(1->4)-Mur2Ac(oyl-L-Ala-gamma-D-Glu-L-Lys-D-Ala-D-Ala)-di-trans,octa-cis-undecaprenyl diphosphate = [GlcNAc-(1->4)-Mur2Ac(oyl-L-Ala-gamma-D-Glu-L-Lys-D-Ala-D-Ala)](n+1)-di-trans,octa-cis-undecaprenyl diphosphate + di-trans,octa-cis-undecaprenyl diphosphate + H(+) [RHEA:23708]
Member: UDP-N-acetylmuramoyl-tripeptide--D-alanyl-D-alanine ligase (EC 6.3.2.10). Genes: murF (CLV58_104228, A0A2T0TBQ5)
  D-alanyl-D-alanine + UDP-N-acetyl-alpha-D-muramoyl-L-alanyl-gamma-D-glutamyl-meso-2,6-diaminopimelate + ATP = UDP-N-acetyl-alpha-D-muramoyl-L-alanyl-gamma-D-glutamyl-meso-2,6-diaminopimeloyl-D-alanyl-D-alanine + ADP + phosphate + H(+) [RHEA:28374]
Member: phospho-N-acetylmuramoyl-pentapeptide-transferase (EC 2.7.8.13). Genes: mraY (CLV58_106199, A0A2T0T5R6)
  UDP-N-acetyl-alpha-D-muramoyl-L-alanyl-gamma-D-glutamyl-meso-2,6-diaminopimeloyl-D-alanyl-D-alanine + di-trans,octa-cis-undecaprenyl phosphate = di-trans,octa-cis-undecaprenyl diphospho-N-acetyl-alpha-D-muramoyl-L-alanyl-D-glutamyl-meso-2,6-diaminopimeloyl-D-alanyl-D-alanine + UMP [RHEA:28386]
Member: undecaprenyldiphospho-muramoylpentapeptide beta-N-acetylglucosaminyltransferase (EC 2.4.1.227). Genes: murG (CLV58_106212, A0A2T0T5S0)
  di-trans,octa-cis-undecaprenyl diphospho-N-acetyl-alpha-D-muramoyl-L-alanyl-D-glutamyl-meso-2,6-diaminopimeloyl-D-alanyl-D-alanine + UDP-N-acetyl-alpha-D-glucosamine = di-trans,octa-cis-undecaprenyl diphospho-[N-acetyl-alpha-D-glucosaminyl-(1->4)]-N-acetyl-alpha-D-muramoyl-L-alanyl-D-glutamyl-meso-2,6-diaminopimeloyl-D-alanyl-D-alanine + UDP + H(+) [RHEA:31227]
